Fanconi anemia pathway - Passer montanus (Eurasian tree sparrow)
KEGG pathway pmoa03460
Organism: Passer montanus (Eurasian tree sparrow) (Eukaryotes > Animals > Birds > Passeriformes)
Derived from the reference map by orthology, which does not show that the pathway is active here.
Class: Genetic Information Processing > Replication and repair

[Interactions and regulation (reference wiring, genes placed by orthology)]
  The complex of ATRIP + ATR phosphorylates FANCM and FANCA.
  FANCM binds FAAP24 and CENPS/CENPX.
  FAAP24 binds TELO2.
  TELO2 activates ATR.

[Genes]
  ATRIP (120514104): ATR-interacting protein isoform X1 [K10905]
  ATR (120508611): serine/threonine-protein kinase ATR isoform X1 [K06640; EC 2.7.11.1]
  FANCM (120497076): Fanconi anemia group M protein isoform X1 [K10896]
  FAAP24 (120504472): Fanconi anemia core complex-associated protein 24 [K10898]
  CENPS (120511082): centromere protein S [K11511]
  CENPX (120505629): centromere protein X isoform X1 [K15360]
  TELO2 (120513274): telomere length regulation protein TEL2 homolog isoform X1 [K11137]
  HES1 (120508630): transcription factor HES-1 [K06054]
  HES4 (120511041): transcription factor HES-4 isoform X1 [K06054]
  FAAP100 (120505415): Fanconi anemia core complex-associated protein 100 [K10993]
  FANCA (120496264): Fanconi anemia group [K10888]
  FANCB (120504619): Fanconi anemia group [K10889]
  FANCC (120511976): Fanconi anemia group [K10890]
